Organism: Micromonospora haikouensis. Proteins placed by automatic annotation (unreviewed entries).

Sub-pathway: iminoaspartate from L-aspartate (oxidase route)
Step 1 of 1: L-aspartate oxidase (EC 1.4.3.16). Genes: TK50_17280 (A0A0D0WVR6)
  L-aspartate + O2 = iminosuccinate + H2O2 [RHEA:25876]

Sub-pathway: nicotinate D-ribonucleotide from nicotinate
Step 1 of 1: nicotinate phosphoribosyltransferase (EC 6.3.4.21). Genes: TK50_08140 (A0A0D0VXC1)
  5-phospho-alpha-D-ribose 1-diphosphate + nicotinate + ATP + H2O = nicotinate beta-D-ribonucleotide + ADP + phosphate + diphosphate [RHEA:36163]

Sub-pathway: quinolinate from L-kynurenine
Step 1 of 3: kynurenine 3-monooxygenase (EC 1.14.13.9). Genes: kmo (TK50_21435, A0A0D0VRH7)
  L-kynurenine + NADPH + O2 + H(+) = 3-hydroxy-L-kynurenine + NADP(+) + H2O [RHEA:20545]
Step 2 of 3: kynureninase (EC 3.7.1.3). Genes: kynU (TK50_21430, A0A0D0UXZ6), kynU (TK50_30745, A0A0D0VM54)
  L-kynurenine + H2O = anthranilate + L-alanine + H(+) [RHEA:16813]
  3-hydroxy-L-kynurenine + H2O = 3-hydroxyanthranilate + L-alanine + H(+) [RHEA:25143]
Step 3 of 3: 3-hydroxyanthranilate 3,4-dioxygenase (EC 1.13.11.6). Genes: nbaC (TK50_21460, A0A0D0UXH5)
  3-hydroxyanthranilate + O2 = (2Z,4Z)-2-amino-3-carboxymuconate 6-semialdehyde [RHEA:17953]

Sub-pathway: quinolinate from iminoaspartate
Step 1 of 1: quinolinate synthase (EC 2.5.1.72). Genes: nadA (TK50_23370, A0A0D0WP23)
  iminosuccinate + dihydroxyacetone phosphate = quinolinate + phosphate + 2 H2O + H(+) [RHEA:25888]

Sub-pathway: nicotinate D-ribonucleotide from quinolinate
Step 1 of 1: nicotinate-nucleotide diphosphorylase (carboxylating) (EC 2.4.2.19). Genes: TK50_17285 (A0A0D0WZK9)
  nicotinate beta-D-ribonucleotide + CO2 + diphosphate = quinolinate + 5-phospho-alpha-D-ribose 1-diphosphate + 2 H(+) [RHEA:12733]

Sub-pathway: deamido-NAD(+) from nicotinate D-ribonucleotide
Step 1 of 1: nicotinate-nucleotide adenylyltransferase (EC 2.7.7.18). Genes: nadD (TK50_21825, A0A0D0WT35)
  nicotinate beta-D-ribonucleotide + ATP + H(+) = deamido-NAD(+) + diphosphate [RHEA:22860]

Sub-pathway: NAD(+) from deamido-NAD(+) (L-Gln route)
Step 1 of 1: NAD(+) synthase (glutamine-hydrolyzing) (EC 6.3.5.1). Genes: nadE (TK50_23125, A0A0D0VIZ6)
  deamido-NAD(+) + L-glutamine + ATP + H2O = L-glutamate + AMP + diphosphate + NAD(+) + H(+) [RHEA:24384]

Pathway: NAD(+) biosynthesis (cofactor biosynthesis) in Micromonospora haikouensis.
